Glycerolipid metabolism - Weissella tructae WS08
KEGG pathway wce00561
Organism: Weissella tructae WS08 (Prokaryotes > Bacteria > Bacilli > Weissella)
Genes are placed on KEGG's reference pathway by orthology. The organism may not use every step.
Class: Metabolism > Lipid metabolism

Reactions:
1-Acyl-sn-glycerol 3-phosphate => Phosphatidate. Phosphatidate + CoA <=> 1-Acyl-sn-glycerol 3-phosphate + Acyl-CoA (R02241, EC 2.3.1.51). Catalysed by 1-acyl-sn-glycerol-3-phosphate acyltransferase: WS08_0761.
Glycerol => sn-Glycerol 3-phosphate. ATP + Glycerol <=> ADP + sn-Glycerol 3-phosphate (R00847, EC 2.7.1.30). Catalysed by glycerol kinase: WS08_0043, WS08_0344, WS08_0738.
Acyl phosphate + sn-Glycerol 3-phosphate => 1-Acyl-sn-glycerol 3-phosphate. Acyl phosphate + sn-Glycerol 3-phosphate <=> 1-Acyl-sn-glycerol 3-phosphate + Orthophosphate (R12241, EC 2.3.1.275). Catalysed by acyl phosphate:glycerol-3-phosphate acyltransferase: WS08_0459.
1,2-Diacyl-sn-glycerol => Phosphatidate. ATP + 1,2-Diacyl-sn-glycerol <=> ADP + Phosphatidate (R02240, EC 2.7.1.107). Catalysed by diacylglycerol kinase (ATP): WS08_0814.
Diglucosyldiacylglycerol => Glycerophosphoglycoglycerolipid. Phosphatidylglycerol + Diglucosyldiacylglycerol <=> 1,2-Diacyl-sn-glycerol + Glycerophosphoglycoglycerolipid (R05081, EC 2.7.8.20). Catalysed by lipoteichoic acid synthase: WS08_0009, WS08_0222.
1,2-Diacyl-sn-glycerol => 1,2-Diacyl-3-alpha-D-glucosyl-sn-glycerol. UDP-glucose + 1,2-Diacyl-sn-glycerol <=> UDP + 1,2-Diacyl-3-alpha-D-glucosyl-sn-glycerol (R10850, EC 2.4.1.337). Catalysed by 1,2-diacylglycerol 3-alpha-glucosyltransferase: WS08_0219.
alpha-Kojibiosyldiacylglycerol => Glycerophosphoglycoglycerolipid. Phosphatidylglycerol + alpha-Kojibiosyldiacylglycerol <=> 1,2-Diacyl-sn-glycerol + Glycerophosphoglycoglycerolipid (R10849, EC 2.7.8.20). Catalysed by lipoteichoic acid synthase: WS08_0009, WS08_0222.
Acyl-[acyl-carrier protein] => Acyl phosphate. Acyl-[acyl-carrier protein] + Orthophosphate <=> Acyl phosphate + Acyl-carrier protein (R12240, EC 2.3.1.274). Catalysed by phosphate acyltransferase: WS08_0331.

Compounds on the reference map, across all species:
UDP-glucose; Acyl-CoA; sn-Glycerol 3-phosphate; D-Glucose 1-phosphate; Glycerone phosphate; Glycerol; Fatty acid; Acyl-[acyl-carrier protein]; Glycerone; 3-Phospho-D-glycerate; D-Glycerate; Phosphatidate; Triacylglycerol; D-Glyceraldehyde; 2-Phospho-D-glycerate; 1,2-Diacyl-sn-glycerol; 1-Acyl-sn-glycerol 3-phosphate; 3-Hydroxypropanal; 1-Acylglycerol; Acyl phosphate; Propane-1,3-diol; 1,2-Diacyl-3-beta-D-galactosyl-sn-glycerol; 3-D-Glucosyl-1,2-diacylglycerol; 2-Acyl-3-O-(beta-D-galactosyl)-sn-glycerol; 1,2-Diacyl-3-[3-(alpha-D-N-acetylneuraminyl)-beta-D-galactosyl]-sn-glycerol; 3-beta-D-Galactosyl-sn-glycerol; Digalactosyl-diacylglycerol; Acyl1-monogalactosyl-diacylglycerol; Diglucosyldiacylglycerol; Glycerophosphoglycoglycerolipid; Lipoteichoic acid; 1,2-Diacyl-3-alpha-D-glucosyl-sn-glycerol; alpha-Kojibiosyldiacylglycerol; UDP-6-sulfoquinovose; Sulfoquinovosyldiacylglycerol; Glycerophosphoglycoglycerolipid; Lipoteichoic acid; 1,2-Diacyl-3-O-[beta-D-galactosyl-(1->6)-beta-D-galactosyl]-sn-glycerol

Related pathways:
Glycolysis / Gluconeogenesis; Fatty acid degradation; Glycerophospholipid metabolism
